Protoheme biosynthesis in Massilia yuzhufengensis

Class: Porphyrin-containing compound metabolism. Proteins placed by automatic annotation (unreviewed entries).

Sub-pathway: protoheme from protoporphyrin-IX
Step 1 of 1: protoporphyrin ferrochelatase (EC 4.98.1.1); coproporphyrin ferrochelatase (EC 4.99.1.9). Genes: hemH (SAMN05216204_12384, A0A1I1RVB3)
  heme b + 2 H(+) = protoporphyrin IX + Fe(2+) [RHEA:22584]
  Fe-coproporphyrin III + 2 H(+) = coproporphyrin III + Fe(2+) [RHEA:49572]

Not placed at a step:
Other members. Genes: SAMN05216204_102260 (A0A1I1F027)
